One subsystem of EMBL GEMs Butyrivibrio hungatei NK4A153, a genome-scale metabolic model of Butyrivibrio hungatei NK4A153: 3 reactions and 5 genes.
The model file names no subsystems; reactions are grouped by the subsystem or pathway that their identifiers have in BiGG, VMH, KEGG or MetaCyc, so a group may be only a fragment of its pathway.

1. Glutamine synthetase, EC 6.3.1.2
   ATP + L-Glutamate + Ammonium -> ADP + L-Glutamine + H+ + Phosphate  (cytosol)
   Genes: WP_026668304.1 or WP_027209145.1

2. Glutamate synthase (NADPH), EC 1.4.1.13
   2-Oxoglutarate + L-Glutamine + H+ + Nicotinamide adenine dinucleotide phosphate - reduced -> 2 L-Glutamate + Nicotinamide adenine dinucleotide phosphate  (cytosol)
   Genes: WP_027208709.1 and WP_034500676.1

3. Glutamate dehydrogenase (NADP), EC 1.4.1.4
   L-Glutamate + H2O + Nicotinamide adenine dinucleotide phosphate <-> 2-Oxoglutarate + H+ + Nicotinamide adenine dinucleotide phosphate - reduced + Ammonium  (cytosol)
   Genes: WP_026655495.1

Subsystem: Glutamate metabolism